TCA cycle in Tepidiforma bonchosmolovskayae 3753O

Genome GCF_008838325.1 (Chloroflexota); 12 of 16 orthologous groups present.

- GltA, Citrate synthase (COG0372; EC 2.3.3.16): Tbon_RS02895 (WP_158066214.1, 377 aa)
  oxaloacetate + acetyl-CoA + H2O = citrate + CoA + H(+)
- AcnA, Aconitase A (COG1048; EC 4.2.1.3): Tbon_RS00665 (WP_158065826.1, 897 aa)
  citrate = D-threo-isocitrate
- Icd, Isocitrate dehydrogenase (COG0538; EC 1.1.1.42): Tbon_RS00670 (WP_158065827.1, 409 aa)
  D-threo-isocitrate + NADP(+) = 2-oxoglutarate + CO2 + NADPH
- LeuB, Isocitrate dehydrogenase (COG0473; EC 1.1.1.42): Tbon_RS03375 (WP_158066302.1, 362 aa), Tbon_RS04875 (WP_158066578.1, 336 aa), Tbon_RS08495 (WP_158067297.1, 478 aa)
  D-threo-isocitrate + NADP(+) = 2-oxoglutarate + CO2 + NADPH
- SucD, Succinyl-CoA synthetase, alpha subunit (COG0074; EC 6.2.1.5): Tbon_RS01300 (WP_158065935.1, 295 aa)
  succinate + ATP + CoA = succinyl-CoA + ADP + phosphate
- SucC, Succinyl-CoA synthetase, beta subunit (COG0045; EC 6.2.1.5): Tbon_RS13065 (WP_158068100.1, 419 aa)
  succinate + ATP + CoA = succinyl-CoA + ADP + phosphate
- SdhA, Succinate dehydrogenase, flavoprotein subunit (COG1053; EC 1.3.5.1): Tbon_RS07395 (WP_158067042.1, 476 aa), Tbon_RS10685 (WP_158067693.1, 637 aa)
  a quinone + succinate = fumarate + a quinol
- SdhB/FrdB, Succinate dehydrogenase, Fe-S protein subunit (COG0479; EC 1.3.5.1): Tbon_RS10680 (WP_098504439.1, 263 aa)
  a quinone + succinate = fumarate + a quinol
- TtdA, Fumarate hydratase class I, N-terminal domain (COG1951; EC 4.2.1.2): Tbon_RS12565 (WP_158068020.1, 281 aa)
  (S)-malate = fumarate + H2O
- FumA, Fumarate hydratase class I, C-terminal domain (COG1838; EC 4.2.1.2): Tbon_RS12550 (WP_158068017.1, 197 aa)
  (S)-malate = fumarate + H2O
- FumC, Fumarase hydratase, class II (COG0114; EC 4.2.1.2): Tbon_RS12885 (WP_158068070.1, 463 aa)
  (S)-malate = fumarate + H2O
- Mdh, Malate dehydrogenase (COG0039; EC 1.1.1.37): Tbon_RS10570 (WP_158067672.1, 312 aa)
  (S)-malate + NAD(+) = oxaloacetate + NADH + H(+)
Not found in this genome: AcnB (COG1049), IcdM (COG2838), SucA (COG0567), AllD (COG2055)
